Phospholipid metabolism in Brachypteracias leptosomus

Class: Lipid metabolism. Proteins placed by automatic annotation (unreviewed entries).

Member: phosphatidate phosphatase (EC 3.1.3.4); diacylglycerol diphosphate phosphatase (EC 3.6.1.75); 2-lysophosphatidate phosphatase (EC 3.1.3.106). Genes: Plpp1 (BRALEP_R08098, A0A7L2VNE0)
  a 1,2-diacyl-sn-glycero-3-phosphate + H2O = a 1,2-diacyl-sn-glycerol + phosphate [RHEA:27429]
  N-(octanoyl)-sphing-4-enine-1-phosphate + H2O = N-octanoylsphing-4-enine + phosphate [RHEA:62040]
  (9Z)-octadecenoyl-sn-glycero-3-phosphate + H2O = (9Z-octadecenoyl)-glycerol + phosphate [RHEA:50884]
  1,2-dihexadecanoyl-sn-glycero-3-phosphate + H2O = 1,2-dihexadecanoyl-sn-glycerol + phosphate [RHEA:43236]
  1,2-di-(9Z-octadecenoyl)-sn-glycero-3-phosphate + H2O = 1,2-di-(9Z-octadecenoyl)-sn-glycerol + phosphate [RHEA:43244]
  a monoacyl-sn-glycero-3-phosphate + H2O = a monoacylglycerol + phosphate [RHEA:46736]
  sphing-4-enine 1-phosphate + H2O = sphing-4-enine + phosphate [RHEA:27518]
  an N-acylsphing-4-enine 1-phosphate + H2O = an N-acylsphing-4-enine + phosphate [RHEA:33743]
  N-(9Z-octadecenoyl)-ethanolamine phosphate + H2O = N-(9Z-octadecenoyl) ethanolamine + phosphate [RHEA:62160]
  a 1,2-diacyl-sn-glycerol 3-diphosphate + H2O = a 1,2-diacyl-sn-glycero-3-phosphate + phosphate + H(+) [RHEA:27449]
  1-(9Z-octadecenoyl)-sn-glycero-3-phosphate + H2O = 1-(9Z-octadecenoyl)-sn-glycerol + phosphate [RHEA:39835]
  a 1-acyl-sn-glycero-3-phosphate + H2O = a 1-acyl-sn-glycerol + phosphate [RHEA:33155]
  1-hexadecanoyl-2-(9Z-octadecenoyl)-sn-glycero-3-phosphate + H2O = 1-hexadecanoyl-2-(9Z-octadecenoyl)-sn-glycerol + phosphate [RHEA:41255]
Other members. Genes: Plpp5 (BRALEP_R01681, A0A7L2VDI7), Plpp4 (BRALEP_R13563, A0A7L2VIW7)
